Arginine and proline metabolism - Paludibaculum fermentans
KEGG pathway pfer00330
Organism: Paludibaculum fermentans (Prokaryotes > Bacteria > Acidobacteriota > Paludibaculum)
Genes are placed on KEGG's reference pathway by orthology. The organism may not use every step.
Class: Metabolism > Amino acid metabolism

Proline metabolism (module M00972, complete in this genome)
Step 1: L-Ornithine <=> L-Glutamate 5-semialdehyde. L-Ornithine + 2-Oxoglutarate <=> L-Glutamate 5-semialdehyde + L-Glutamate (R00667, EC 2.6.1.13). Catalysed by ornithine--oxo-acid transaminase: IRI77_29565.
Step 2: L-Glutamate 5-semialdehyde <=> (S)-1-Pyrroline-5-carboxylate. L-Glutamate 5-semialdehyde <=> (S)-1-Pyrroline-5-carboxylate + H2O (R03314). Non-enzymatic.
Step 3: (S)-1-Pyrroline-5-carboxylate <=> L-Proline. L-Proline + NAD+ <=> (S)-1-Pyrroline-5-carboxylate + NADH + H+ (R01248, EC 1.5.1.2). Catalysed by pyrroline-5-carboxylate reductase: IRI77_35650, proC (IRI77_32200). Alternatively: L-Proline + NADP+ <=> (S)-1-Pyrroline-5-carboxylate + NADPH + H+ (R01251, EC 1.5.1.2). Catalysed by pyrroline-5-carboxylate reductase: IRI77_35650, proC.
Step 4: L-Proline => (S)-1-Pyrroline-5-carboxylate. L-Proline + Quinone <=> (S)-1-Pyrroline-5-carboxylate + Hydroquinone (R01253, EC 1.5.5.2). Catalysed by proline dehydrogenase: IRI77_08250.

Polyamine biosynthesis, arginine => agmatine => putrescine => spermidine (module M00133, partly present)
Step 1: L-Arginine => Agmatine. L-Arginine <=> Agmatine + CO2 (R00566, EC 4.1.1.19). Catalysed by arginine decarboxylase: speA (IRI77_25675).
Step 2: Agmatine => Putrescine. Reaction R01157. No gene is listed for this step.
Step 3: New starting compound: S-Adenosyl-L-methionine => S-Adenosylmethioninamine. S-Adenosyl-L-methionine + H+ <=> S-Adenosylmethioninamine + CO2 (R00178, EC 4.1.1.50). Catalysed by S-adenosylmethionine decarboxylase: IRI77_18470.
Step 4: S-Adenosylmethioninamine + Putrescine => Spermidine. S-Adenosylmethioninamine + Putrescine <=> 5'-Methylthioadenosine + Spermidine (R01920, EC 2.5.1.16). Catalysed by spermidine synthase: IRI77_18445, IRI77_18740.

Further reactions
* L-Glutamate 5-semialdehyde => L-Glutamate. L-Glutamate 5-semialdehyde + NADP+ + H2O <=> L-Glutamate + NADPH + H+ (R13148, EC 1.2.1.88). Catalysed by 1-pyrroline-5-carboxylate dehydrogenase: pruA (IRI77_23035).
* L-Arginine => L-Ornithine. L-Arginine + H2O <=> L-Ornithine + Urea (R00551, EC 3.5.3.1). Catalysed by arginase: rocF (IRI77_22940).
* 4-Guanidinobutanamide => 4-Guanidinobutanoate. 4-Guanidinobutanamide + H2O <=> 4-Guanidinobutanoate + Ammonia (R03180, EC 3.5.1.4). Catalysed by amidase: IRI77_35765, IRI77_02345, IRI77_04165, IRI77_12570.
* Agmatine => N-Carbamoylputrescine. Agmatine + H2O <=> N-Carbamoylputrescine + Ammonia (R01416, EC 3.5.3.12). Catalysed by agmatine deiminase: IRI77_07125.
* N-Carbamoylputrescine => Putrescine. N-Carbamoylputrescine + H2O <=> Putrescine + CO2 + Ammonia (R01152, EC 3.5.1.53). Catalysed by N-carbamoylputrescine amidase: IRI77_02830, IRI77_07120.
* Creatinine <=> Creatine. Creatinine + H2O <=> Creatine (R01884, EC 3.5.2.10). Catalysed by creatinine amidohydrolase: IRI77_21045, IRI77_22530.
* N-Methylhydantoin <=> N-Carbamoylsarcosine. ATP + N-Methylhydantoin + 2 H2O <=> ADP + Orthophosphate + N-Carbamoylsarcosine (R03187, EC 3.5.2.14). Catalysed by N-methylhydantoinase A: IRI77_25820; N-methylhydantoinase B: IRI77_16480.
* L-Glutamate 5-semialdehyde => L-Glutamate. L-Glutamate 5-semialdehyde + NAD+ + H2O <=> L-Glutamate + NADH + H+ (R00245, EC 1.2.1.88). Catalysed by 1-pyrroline-5-carboxylate dehydrogenase: pruA.
* (S)-1-Pyrroline-5-carboxylate => L-Glutamate. (S)-1-Pyrroline-5-carboxylate + NAD+ + 2 H2O <=> L-Glutamate + NADH + H+ (R00707, EC 1.2.1.88). Catalysed by 1-pyrroline-5-carboxylate dehydrogenase: pruA.
* L-1-Pyrroline-3-hydroxy-5-carboxylate => Hydroxyproline. Hydroxyproline + NAD+ <=> L-1-Pyrroline-3-hydroxy-5-carboxylate + NADH + H+ (R03291, EC 1.5.1.2). Catalysed by pyrroline-5-carboxylate reductase: IRI77_35650, proC.
* L-1-Pyrroline-3-hydroxy-5-carboxylate => Hydroxyproline. Hydroxyproline + NADP+ <=> L-1-Pyrroline-3-hydroxy-5-carboxylate + NADPH + H+ (R03293, EC 1.5.1.2). Catalysed by pyrroline-5-carboxylate reductase: IRI77_35650, proC.
* L-4-Hydroxyglutamate semialdehyde => L-erythro-4-Hydroxyglutamate. L-erythro-4-Hydroxyglutamate + NADH + H+ <=> L-4-Hydroxyglutamate semialdehyde + NAD+ + H2O (R05051, EC 1.2.1.88). Catalysed by 1-pyrroline-5-carboxylate dehydrogenase: pruA.
* L-erythro-4-Hydroxyglutamate => (4R)-4-Hydroxy-2-oxoglutarate. L-erythro-4-Hydroxyglutamate + 2-Oxoglutarate <=> (4R)-4-Hydroxy-2-oxoglutarate + L-Glutamate (R05052, EC 2.6.1.1). Catalysed by aspartate aminotransferase: IRI77_12760, IRI77_13205; aspartate aminotransferase: IRI77_11970.
* (4R)-4-Hydroxy-2-oxoglutarate => Glyoxylate + Pyruvate. (4R)-4-Hydroxy-2-oxoglutarate <=> Pyruvate + Glyoxylate (R00471, EC 4.1.3.16). Catalysed by 4-hydroxy-2-oxoglutarate aldolase: IRI77_34435.
* L-1-Pyrroline-3-hydroxy-5-carboxylate => L-erythro-4-Hydroxyglutamate. L-1-Pyrroline-3-hydroxy-5-carboxylate + NAD+ + 2 H2O <=> L-erythro-4-Hydroxyglutamate + NADH + H+ (R04444, EC 1.2.1.88). Catalysed by 1-pyrroline-5-carboxylate dehydrogenase: pruA.
* L-1-Pyrroline-3-hydroxy-5-carboxylate => L-erythro-4-Hydroxyglutamate. L-1-Pyrroline-3-hydroxy-5-carboxylate + NADP+ + 2 H2O <=> L-erythro-4-Hydroxyglutamate + NADPH + H+ (R04445, EC 1.2.1.88). Catalysed by 1-pyrroline-5-carboxylate dehydrogenase: pruA.
* cis-3-Hydroxy-L-proline => 1-Pyrroline-2-carboxylate. cis-3-Hydroxy-L-proline <=> 1-Pyrroline-2-carboxylate + H2O (R11625, EC 4.2.1.171). Catalysed by cis-L-3-hydroxyproline dehydratase: IRI77_22655.

Modules complete in this genome
* Proline degradation, proline => glutamate (M00970)
* Proline metabolism (M00972)
